One subsystem of EMBL GEMs Ornithinibacillus californiensis DSM 16628, a genome-scale metabolic model of Ornithinibacillus californiensis DSM 16628: 27 reactions and 13 genes.
The model file names no subsystems; reactions are grouped by the subsystem or pathway that their identifiers have in BiGG, VMH, KEGG or MetaCyc, so a group may be only a fragment of its pathway.

1. L-alanyl-gamma-L-glutamate peptidase, EC 3.4.13.18
   L-alanine-L-glutamate + H2O → L-Alanine + L-Glutamate  (cytosol)
   Genes: WP_047985382.1

2. Murein D,D-endopeptidase (murein5px4p) (periplasm)
   H2O + Two disacharide linked murein units, pentapeptide crosslinked tetrapeptide (A2pm->D-ala) (middle of chain) → Two linked disacharide pentapeptide and tetrapeptide murein units (uncrosslinked, middle of chain)  (periplasm)
   Genes: WP_053075106.1

3. Murein D,D-endopeptidase (murein4px4px4p) (periplasm)
   H2O + Three disacharide linked murein units (tetrapeptide crosslinked tetrapeptide (A2pm->D-ala) & tetrapeptide corsslinked tetrapeptide (A2pm->D-ala)) (middle of chain) → Three disacharide linked murein units (tetrapeptide crosslinked tetrapeptide (A2pm->D-ala), one uncrosslinked tetrapaptide) (middle of chain)  (periplasm)
   Genes: WP_053075106.1

4. Murein lytic transglycosylase (murein4px4p4p) (periplasm)
   Three disacharide linked murein units (tetrapeptide crosslinked tetrapeptide (A2pm->D-ala), one uncrosslinked tetrapaptide) (middle of chain) → N-Acetyl-D-glucosamine(anhydrous)N-Acetylmuramyl-tetrapeptide + Two disacharide linked murein units, tetrapeptide corsslinked tetrapeptide (A2pm->D-ala) (middle of chain)  (periplasm)
   Genes: WP_053075035.1 or WP_084710702.1

5. N-Acetyl-D-glucosamine(anhydrous)N-Acetylmuramyl-tetrapeptide amidase (periplasm)
   N-Acetyl-D-glucosamine(anhydrous)N-Acetylmuramyl-tetrapeptide + H2O → L-alanine-D-glutamate-meso-2,6-diaminoheptanedioate-D-alanine + N-Acetyl-D-glucosamine(anhydrous)N-Acetylmuramic acid  (periplasm)
   Genes: WP_047983405.1

6. GlcNAc-anhMurNAc tetrapeptide transport in via proton symport (periplasm)
   N-Acetyl-D-glucosamine(anhydrous)N-Acetylmuramyl-tetrapeptide [periplasm] + H+ [periplasm] → N-Acetyl-D-glucosamine(anhydrous)N-Acetylmuramyl-tetrapeptide [cytosol] + H+ [cytosol]

7. N-Acetyl-D-glucosamine(anhydrous)N-Acetylmuramyl-tetrapeptide amidase
   N-Acetyl-D-glucosamine(anhydrous)N-Acetylmuramyl-tetrapeptide + H2O → L-alanine-D-glutamate-meso-2,6-diaminoheptanedioate-D-alanine + N-Acetyl-D-glucosamine(anhydrous)N-Acetylmuramic acid  (cytosol)
   Genes: WP_047983405.1 or WP_047984760.1

8. Tetrapeptide L,D-carboxypeptidase
   L-alanine-D-glutamate-meso-2,6-diaminoheptanedioate-D-alanine + H2O → L-alanine-D-glutamate-meso-2,6-diaminoheptanedioate + D-Alanine  (cytosol)
   Genes: WP_047983769.1

9. UDP-N-acetylmuramate:L-alanyl-gamma-D-glutamyl-meso-diaminopimelate ligase
   L-alanine-D-glutamate-meso-2,6-diaminoheptanedioate + ATP + UDP-N-acetylmuramate → ADP + H+ + Phosphate + UDP-N-acetylmuramoyl-L-alanyl-D-gamma-glutamyl-meso-2,6-diaminopimelate  (cytosol)

10. N-Acetyl-D-glucosamine(anhydrous)N-Acetylmuramyl beta -1,4-N-acetylglucosaminidase
   N-Acetyl-D-glucosamine(anhydrous)N-Acetylmuramic acid + H2O → N-Acetyl-D-glucosamine + 1,6-anhydrous-N-Acetylmuramate  (cytosol)

11. N-acetylglucosamine kinase, EC 2.7.1.59
   N-Acetyl-D-glucosamine + ATP → N-Acetyl-D-glucosamine 6-phosphate + ADP + H+  (cytosol)

12. 1,6-anhydrous-N-Acetylmuramate kinase
   1,6-anhydrous-N-Acetylmuramate + ATP + H2O → N-acetylmuramate 6-phosphate + ADP + H+  (cytosol)
   Genes: WP_047984452.1

13. N-Acetyl-D-glucosamine(anhydrous)N-Acetylmuramyl-tetrapeptide L,D-carboxypeptidase
   N-Acetyl-D-glucosamine(anhydrous)N-Acetylmuramyl-tetrapeptide + H2O → D-Alanine + N-Acetyl-D-glucosamine(anhydrous)N-Acetylmuramyl-tripeptide  (cytosol)
   Genes: WP_047983769.1

14. N-Acetyl-D-glucosamine(anhydrous)N-Acetylmuramyl-tripeptide amidase
   N-Acetyl-D-glucosamine(anhydrous)N-Acetylmuramyl-tripeptide + H2O → L-alanine-D-glutamate-meso-2,6-diaminoheptanedioate + N-Acetyl-D-glucosamine(anhydrous)N-Acetylmuramic acid  (cytosol)
   Genes: WP_047983405.1 or WP_047984760.1

15. N-Acetyl-D-glucosamine(anhydrous)N-Acetylmuramyl-tetrapeptide beta -1,4-N-acetylglucosaminidase
   N-Acetyl-D-glucosamine(anhydrous)N-Acetylmuramyl-tetrapeptide + H2O → N-Acetyl-D-glucosamine + 1,6-anhydrous-N-Acetylmuramyl-tetrapeptide  (cytosol)

16. Anhydrous-N-Acetylmuramyl-tetrapeptide amidase
   1,6-anhydrous-N-Acetylmuramyl-tetrapeptide + H2O → L-alanine-D-glutamate-meso-2,6-diaminoheptanedioate-D-alanine + 1,6-anhydrous-N-Acetylmuramate  (cytosol)
   Genes: WP_047983405.1 or WP_047984760.1

17. Anhydrous-N-Acetylmuramyl-tetrapeptide L,D-carboxypeptidase
   1,6-anhydrous-N-Acetylmuramyl-tetrapeptide + H2O → D-Alanine + 1,6-anhydrous-N-Acetylmuramyl-tripeptide  (cytosol)
   Genes: WP_047983769.1

18. Anhydrous-N-Acetylmuramyl-tripeptide amidase
   1,6-anhydrous-N-Acetylmuramyl-tripeptide + H2O → L-alanine-D-glutamate-meso-2,6-diaminoheptanedioate + 1,6-anhydrous-N-Acetylmuramate  (cytosol)
   Genes: WP_047983405.1 or WP_047984760.1

19. Murein D,D-endopeptidase (murein4px4p) (periplasm)
   H2O + Two disacharide linked murein units, tetrapeptide corsslinked tetrapeptide (A2pm->D-ala) (middle of chain) → Two linked disacharide tetrapeptide murein units (uncrosslinked, middle of chain)  (periplasm)
   Genes: WP_053075106.1

20. Murein lytic transglycosylase (murein4p4p) (periplasm)
   Two linked disacharide tetrapeptide murein units (uncrosslinked, middle of chain) → 2 N-Acetyl-D-glucosamine(anhydrous)N-Acetylmuramyl-tetrapeptide  (periplasm)
   Genes: WP_053075035.1 or WP_084710702.1

21. Murein L,D-endopeptidase (murein3px3p) (periplasm)
   H2O + Two disacharide linked murein units, tripeptide crosslinked tripeptide (A2pm->A2pm) (middle of chain) → Two linked disacharide tripeptide murein units (uncrosslinked, middle of chain)  (periplasm)
   Genes: WP_047982836.1 or WP_047983762.1 or WP_047984326.1 or WP_047984518.1 or WP_047984835.1

22. Murein lytic transglycosylase (murein3p3p) (periplasm)
   Two linked disacharide tripeptide murein units (uncrosslinked, middle of chain) → 2 N-Acetyl-D-glucosamine(anhydrous)N-Acetylmuramyl-tripeptide  (periplasm)
   Genes: WP_053075035.1 or WP_084710702.1

23. N-Acetyl-D-glucosamine(anhydrous)N-Acetylmuramyl-tripeptide amidase (periplasm)
   N-Acetyl-D-glucosamine(anhydrous)N-Acetylmuramyl-tripeptide + H2O → L-alanine-D-glutamate-meso-2,6-diaminoheptanedioate + N-Acetyl-D-glucosamine(anhydrous)N-Acetylmuramic acid  (periplasm)
   Genes: WP_047983405.1

24. Tripeptide (LalaDgluMdap) transport via ABC system (periplasm)
   ATP [cytosol] + H2O [cytosol] + L-alanine-D-glutamate-meso-2,6-diaminoheptanedioate [periplasm] → L-alanine-D-glutamate-meso-2,6-diaminoheptanedioate [cytosol] + ADP [cytosol] + H+ [cytosol] + Phosphate [cytosol]

25. GlcNAc-anhMurNAc tripeptide transport in via proton symport (periplasm)
   N-Acetyl-D-glucosamine(anhydrous)N-Acetylmuramyl-tripeptide [periplasm] + H+ [periplasm] → N-Acetyl-D-glucosamine(anhydrous)N-Acetylmuramyl-tripeptide [cytosol] + H+ [cytosol]

26. Murein L,D-endopeptidase (murein5px3p) (periplasm)
   H2O + Two disacharide linked murein units, pentapeptide corsslinked tripeptide (A2pm->A2pm) (middle of chain) → Two linked disacharide pentapeptide and tripeptide murein units (uncrosslinked, middle of chain)  (periplasm)
   Genes: WP_047982836.1 or WP_047983762.1 or WP_047984326.1 or WP_047984518.1 or WP_047984835.1

27. Murein lytic transglycosylase (murein4p3p) (periplasm)
   Two linked disacharide tetrapeptide and tripeptide murein units (uncrosslinked, middle of chain) → N-Acetyl-D-glucosamine(anhydrous)N-Acetylmuramyl-tripeptide + N-Acetyl-D-glucosamine(anhydrous)N-Acetylmuramyl-tetrapeptide  (periplasm)
   Genes: WP_053075035.1 or WP_084710702.1

Genes: WP_047983769.1, WP_047983405.1, WP_047984760.1, WP_047984452.1, WP_047985382.1, WP_053075106.1, WP_047982836.1, WP_047983762.1, WP_047984326.1, WP_047984518.1, WP_047984835.1, WP_053075035.1, WP_084710702.1

Subsystem: Murein Recycling